EMBL GEMs Gemmatimonas phototrophica AP64: Glycine and Serine Metabolism
Organism: Gemmatimonas phototrophica AP64
10 reactions and 13 genes.
The model file names no subsystems; reactions are grouped by the subsystem or pathway that their identifiers have in BiGG, VMH, KEGG or MetaCyc, so a group may be only a fragment of its pathway.

1. Alanine glyoxylate aminotransferase  irreversible, EC 2.6.1.44
   L-Alanine + Glyoxylate ⇌ Glycine + Pyruvate  (cytosol)
   Genes: WP_082821365.1

2. Glycine hydroxymethyltransferase, reversible, EC 2.1.2.1
   L-Serine + 5,6,7,8-Tetrahydrofolate ⇌ Glycine + H2O + 5,10-Methylenetetrahydrofolate  (cytosol)
   Genes: WP_082821144.1

3. Glycine C-acetyltransferase, EC 2.3.1.37
   Acetyl-CoA + Glycine ⇌ L-2-Amino-3-oxobutanoate + CoA  (cytosol)
   Genes: WP_026850120.1

4. D-serine dehydrogenase
   NADP+ + D-Serine ⇌ 2-Aminomalonate semialdehyde + H+ + NADPH  (cytosol)
   Genes: WP_053334234.1

5. L-serine dehydrogenase, EC 1.1.1.276
   NADP+ + L-Serine ⇌ 2-Aminomalonate semialdehyde + H+ + NADPH  (cytosol)
   Genes: WP_053334234.1

6. Glycerate kinase, EC 2.7.1.31
   ATP + (R)-Glycerate → D-Glycerate 2-phosphate + ADP + H+  (cytosol)
   Genes: WP_075071524.1

7. Phosphoglycerate dehydrogenase, EC 1.1.1.95
   3-Phospho-D-glycerate + NAD+ → 3-Phosphohydroxypyruvate + H+ + NADH  (cytosol)
   Genes: WP_026849137.1

8. Phosphoserine transaminase, EC 2.6.1.52
   3-Phosphohydroxypyruvate + L-Glutamate → 2-Oxoglutarate + O-Phospho-L-serine  (cytosol)
   Genes: WP_082820966.1

9. L-serine deaminase, EC 4.3.1.19
   L-Serine → Ammonium + Pyruvate  (cytosol)
   Genes: WP_026849123.1 or WP_026849458.1 or WP_053333730.1 or (WP_026849995.1 and WP_026849996.1)

10. L-threonine dehydrogenase, EC 1.1.1.103
   NAD+ + L-Threonine → L-2-Amino-3-oxobutanoate + H+ + NADH  (cytosol)
   Genes: WP_026850119.1